5-phospho-alpha-D-ribose 1-diphosphate biosynthesis in Devosia geojensis

Class: Metabolic intermediate biosynthesis. Proteins placed by automatic annotation (unreviewed entries).

Sub-pathway: 5-phospho-alpha-D-ribose 1-diphosphate from D-ribose 5-phosphate (route I)
Step 1 of 1: ribose-phosphate diphosphokinase (EC 2.7.6.1). Genes: prs (VE25_01425, A0A0F5FY99)
  D-ribose 5-phosphate + ATP = 5-phospho-alpha-D-ribose 1-diphosphate + AMP + H(+) [RHEA:15609]

Sub-pathway: 5-phospho-alpha-D-ribose 1-diphosphate from D-ribose 5-phosphate (route II)
Step 3 of 3: ribose 1,5-bisphosphate phosphokinase (EC 2.7.4.23). Genes: phnN (VE25_02700, A0A0F5FWV6)
  alpha-D-ribose 1,5-bisphosphate + ATP = 5-phospho-alpha-D-ribose 1-diphosphate + ADP [RHEA:20109]

Not placed at a step:
Member: phosphopentomutase (EC 5.4.2.7). Genes: deoB (VE25_03515, A0A0F5FX87)
  2-deoxy-alpha-D-ribose 1-phosphate = 2-deoxy-D-ribose 5-phosphate [RHEA:27658]
  alpha-D-ribose 1-phosphate = D-ribose 5-phosphate [RHEA:18793]
